# Linoleic acid metabolism - Escherichia marmotae
KEGG pathway ema00591
Organism: Escherichia marmotae (Prokaryotes > Bacteria > Enterobacteria > Escherichia)
The steps and any description are KEGG's general ones. This genome's genes are matched to them by orthology.
Class: Metabolism > Lipid metabolism

[Reactions]
Linoleate => (6Z,9Z,12Z)-Octadecatrienoic acid. Linoleate + 2 Reduced ferredoxin + Oxygen + 2 H+ <=> (6Z,9Z,12Z)-Octadecatrienoic acid + 2 Oxidized ferredoxin + 2 H2O (R07063, EC 1.14.19.46). Catalysed by sn-1 linoleoyl-lipid 6-desaturase: C1192_05945.

[Other genes on the map]
C1192_16440: phospholipase
